Valine, leucine, and isoleucine metabolism in Fusobacterium russii ATCC 25533
Subsystem of AGORA2 Fusobacterium russii ATCC 25533, a genome-scale metabolic model of Fusobacterium russii ATCC 25533, version 2.01. It holds 10 reactions and 7 genes.

- 2 isobutyryl-CoA(4-) + O2 => 2 2-Methylprop-2-enoyl-CoA + 2 H2O in the cytosol. acyl-CoA dehydrogenase (Isobutiryl-CoA) (EC 1.3.8.1), encoded by g.31680.CDS.1475 or g.31680.CDS.1447.
- 3-hydroxy-2-methylpropanoate + NAD+ => 2-methyl-3-oxopropanoate + H+ + NADH in the cytosol. 3 hydroxyisobutyrate dehydrogenase (EC 1.1.1.31), encoded by g.31680.CDS.1029.
- 2-Oxoglutarate + L-isoleucine <=> 3-methyl-2-oxopentanoate + L-glutamate in the cytosol. Isoleucine Transaminase (EC 2.6.1.42), encoded by 1278306.3.758_18.peg.
- 3-methyl-2-oxopentanoate + CoA + NAD+ => 2-methylbutanoyl-CoA(4-) + CO2 + NADH in the cytosol. 2-oxoisovalerate dehydrogenase (acylating; 3-methyl-2-oxopentanoate) (EC 1.2.1.25), no gene assigned.
- 2 2-methylbutanoyl-CoA(4-) + O2 => 2 2-methylcrotonoyl-CoA(4-) + 2 H2O in the cytosol. (S)-2-methylbutanoyl-CoA:oxygen 2,3-oxidoreductase (EC 1.3.8.1), encoded by g.31680.CDS.1475 or g.31680.CDS.1447.
- 2-Oxoglutarate + L-leucine <=> 4-methyl-2-oxopentanoate + L-glutamate in the cytosol. Leucine Transaminase (EC 2.6.1.42, 2.6.1.6, 2.6.1.67), encoded by 1278306.3.758_18.peg.
- 4-methyl-2-oxopentanoate + CoA + NAD+ <=> CO2 + Isovaleryl-CoA + NADH in the cytosol. 2-oxoisovalerate dehydrogenase (acylating; 4-methyl-2-oxopentaoate) (EC 1.2.1.25), no gene assigned.
- 2-Oxoglutarate + L-valine <=> 3-methyl-2-oxobutanoate + L-glutamate in the cytosol. Valine Transaminase (EC 2.6.1.42, 2.6.1.6), encoded by 1278306.3.758_18.peg.
- 2-methylacetoacetyl-CoA(4-) + CoA => Acetyl-CoA + Propanoyl-CoA in the cytosol. 2-Methylacetyl-CoA thiolase (EC 2.3.1.16), encoded by g.31680.CDS.947.
- Acetoacetate + Succinyl-CoA <=> Acetoacetyl-CoA + Succinate in the cytosol. 3-oxoacid CoA-transferase (Succinyl-CoA: acetoacetate) (EC 2.8.3.5), encoded by g.31680.CDS.527 and g.31680.CDS.913.

Genes: g.31680.CDS.1475, g.31680.CDS.1447, g.31680.CDS.1029, 1278306.3.758_18.peg, g.31680.CDS.947, g.31680.CDS.527, g.31680.CDS.913